Organism: Rattus norvegicus (translated from human by orthology)
Evidence: text mining, prediction, high-throughput screens or automatic expansion of pathway diagrams; not curated as such by hand

Text-mined or predicted regulation:
Csnk1e acts on [this gene product] [NetworKIN; PMID 17570479]
Csnk2a2 acts on [this gene product] [NetworKIN; PMID 17570479]
Igf1r (Insulin-like growth factor 1 receptor) acts on [this gene product] [RLIMS-P; PMID 26714229]
A6HB98 induces transcription of [this gene product] [ExTRI, GEREDB; PMID 18055878, 18827440]
Tp53 (Cellular tumor antigen p53) induces transcription of [this gene product] [ExTRI, GEREDB; PMID 11672436, 18056423]
A0A8I6AJP7 induces transcription of [this gene product] [ExTRI; PMID 16239257]
A6HI87 induces transcription of [this gene product] [ExTRI; PMID 7678342]
A6K7B1 induces transcription of [this gene product] [ENCODE-proximal, ExTRI; PMID 7524494]
Dbp (D site-binding protein) induces transcription of [this gene product] [ExTRI; PMID 7692852]
Esr1 induces transcription of [this gene product] [ExTRI, PAZAR, DoRothEA confidence D; PMID 9014838]
Fos (Protein c-Fos) represses transcription of [this gene product] [GEREDB; PMID 10375014]
Hnf1b (Hepatocyte nuclear factor 1-beta) induces transcription of [this gene product] [ExTRI; PMID 7678342]
Hoxa5 induces transcription of [this gene product] [ExTRI; PMID 12163409]
Hr induces transcription of [this gene product] [ExTRI; PMID 10226804]
Jun (Transcription factor Jun) represses transcription of [this gene product] [ExTRI, GEREDB; PMID 10375014]
Klf12 induces transcription of [this gene product] [ExTRI; PMID 23458459]
Stat5b represses transcription of [this gene product] [ExTRI, GEREDB; PMID 17426286]
Taf1 induces transcription of [this gene product] [ExTRI; PMID 9178756]
Transcription factors without a cited paper, each regulates transcription of [this gene product]: A0A8I5ZMQ8 [ENCODE-distal, PAZAR, DoRothEA confidence D]; A6IXY6, Fosl2, Foxa1, Rxra, Tcf12 [ENCODE-proximal]; A6JX14 [JASPAR, ReMap, DoRothEA confidence C]; Creb1 [RegNetwork, TRED, DoRothEA confidence D]; E2f6, Max, Tal1, Yy1 [ENCODE-distal]; Ep300, Jund [ENCODE-distal, ENCODE-proximal]; Etv4, Hbp1, Hhex, Mbd1, Rfx1, Sox13 [ReMap, DoRothEA confidence D]; Gata2 [PAZAR, DoRothEA confidence D]; Hnf4a [ARACNe-GTEx, PAZAR, DoRothEA confidence D]

Target: Igfbp1
Identifier: P21743
Protein name: Insulin-like growth factor-binding protein 1